UDP-N-acetyl-alpha-D-glucosamine biosynthesis in Dankookia rubra

Class: Nucleotide-sugar biosynthesis. Proteins placed by automatic annotation (unreviewed entries).

Sub-pathway: UDP-N-acetyl-alpha-D-glucosamine from N-acetyl-alpha-D-glucosamine 1-phosphate
Step 1 of 1: UDP-N-acetylglucosamine diphosphorylase (EC 2.7.7.23); glucosamine-1-phosphate N-acetyltransferase (EC 2.3.1.157). Genes: glmU (E2C06_35970, A0A4R5Q3E9)
  N-acetyl-alpha-D-glucosamine 1-phosphate + UTP + H(+) = UDP-N-acetyl-alpha-D-glucosamine + diphosphate [RHEA:13509]
  alpha-D-glucosamine 1-phosphate + acetyl-CoA = N-acetyl-alpha-D-glucosamine 1-phosphate + CoA + H(+) [RHEA:13725]
